Carbon fixation pathways in prokaryotes - Nocardioides baekrokdamisoli
KEGG pathway nbe00720
Organism: Nocardioides baekrokdamisoli (Prokaryotes > Bacteria > Actinomycetota > Nocardioides)
Genes are placed on KEGG's reference pathway by orthology. The organism may not use every step.
Only part of this genome's gene assignments is listed here.
Class: Metabolism > Energy metabolism

Reactions
  (S)-Methylmalonyl-CoA => (R)-Methylmalonyl-CoA. (R)-Methylmalonyl-CoA <=> (S)-Methylmalonyl-CoA (R02765, EC 5.1.99.1). Catalysed by methylmalonyl-CoA/ethylmalonyl-CoA epimerase: mce (Back2_04310).
  (R)-Methylmalonyl-CoA <=> Succinyl-CoA (R00833, EC 5.4.99.2). Catalysed by methylmalonyl-CoA mutase: Back2_09050, Back2_09060.
  Succinate <=> Fumarate. Quinone + Succinate <=> Hydroquinone + Fumarate (R02164, EC 1.3.5.1). Catalysed by succinate dehydrogenase flavoprotein subunit: sdhA (Back2_09110); succinate dehydrogenase iron-sulfur subunit: Back2_09120; succinate dehydrogenase cytochrome b subunit: sdhC (Back2_09100).
  Fumarate <=> (S)-Malate. (S)-Malate <=> Fumarate + H2O (R01082, EC 4.2.1.2). Catalysed by fumarate hydratase, class I: Back2_23240; fumarate hydratase, class II: fumC (Back2_23220).
  L-Malyl-CoA <=> Acetyl-CoA + Glyoxylate (R00473, EC 4.1.3.24). Catalysed by malyl-CoA/(S)-citramalyl-CoA lyase: citE_1 (Back2_15770).
  Propanoyl-CoA => L-erythro-3-Methylmalyl-CoA. Propanoyl-CoA + Glyoxylate <=> L-erythro-3-Methylmalyl-CoA (R00934, EC 4.1.3.24). Catalysed by malyl-CoA/(S)-citramalyl-CoA lyase: citE_1.
  L-erythro-3-Methylmalyl-CoA => 2-Methylfumaryl-CoA. L-erythro-3-Methylmalyl-CoA <=> 2-Methylfumaryl-CoA + H2O (R05076, EC 4.2.1.148). Catalysed by 2-methylfumaryl-CoA hydratase: mch (Back2_07760).
  (3S)-Citramalyl-CoA <=> Acetyl-CoA + Pyruvate (R00237, EC 4.1.3.25). Catalysed by malyl-CoA/(S)-citramalyl-CoA lyase: citE_1.
  Acetoacetyl-CoA => Acetyl-CoA. 2 Acetyl-CoA <=> CoA + Acetoacetyl-CoA (R00238, EC 2.3.1.9). Catalysed by acetyl-CoA C-acetyltransferase: fadI (Back2_02740), Back2_04300, atoB_1 (Back2_08540), Back2_19120, atoB_2 (Back2_27340), Back2_27690, atoB_3 (Back2_27790), Back2_27980.
  Pyruvate => Oxaloacetate. ATP + Pyruvate + HCO3- <=> ADP + Orthophosphate + Oxaloacetate (R00344, EC 6.4.1.1). Catalysed by pyruvate carboxylase: pyc (Back2_01010).
  Succinate => Succinyl-CoA. ATP + Succinate + CoA <=> ADP + Orthophosphate + Succinyl-CoA (R00405, EC 6.2.1.5). Catalysed by succinyl-CoA synthetase alpha subunit: sucD (Back2_09250); succinyl-CoA synthetase beta subunit: sucC (Back2_09260).
  2-Oxoglutarate => Isocitrate. Isocitrate + NADP+ <=> 2-Oxoglutarate + CO2 + NADPH + H+ (R00267, EC 1.1.1.42). Catalysed by isocitrate dehydrogenase: Back2_09170.
  Isocitrate => cis-Aconitate. Isocitrate <=> cis-Aconitate + H2O (R01900, EC 4.2.1.3). Catalysed by aconitate hydratase: Back2_02630.
  cis-Aconitate => Citrate. Citrate <=> cis-Aconitate + H2O (R01325, EC 4.2.1.3). Catalysed by aconitate hydratase: Back2_02630.
  10-Formyltetrahydrofolate => 5,10-Methenyltetrahydrofolate. 5,10-Methenyltetrahydrofolate + H2O <=> 10-Formyltetrahydrofolate + H+ (R01655, EC 3.5.4.9). Catalysed by methylenetetrahydrofolate dehydrogenase (NADP+) / methenyltetrahydrofolate cyclohydrolase: folD_1 (Back2_00920), folD_2 (Back2_09200).
  5,10-Methenyltetrahydrofolate => 5,10-Methylenetetrahydrofolate. 5,10-Methylenetetrahydrofolate + NADP+ <=> 5,10-Methenyltetrahydrofolate + NADPH (R01220, EC 1.5.1.5). Catalysed by methylenetetrahydrofolate dehydrogenase (NADP+) / methenyltetrahydrofolate cyclohydrolase: folD_1, folD_2.
  5,10-Methylenetetrahydrofolate => 5-Methyltetrahydrofolate. 5-Methyltetrahydrofolate + NAD+ <=> 5,10-Methylenetetrahydrofolate + NADH + H+ (R07168, EC 1.5.1.54). Catalysed by methylenetetrahydrofolate reductase (NADH): metF (Back2_26010).
  Acetate => Acetyl-CoA. ATP + Acetate + CoA <=> AMP + Diphosphate + Acetyl-CoA (R00235, EC 6.2.1.1). Catalysed by acetyl-CoA synthetase: acsA (Back2_19810).
